beta-Lactam resistance - Candidatus Ruthia magnifica (Calyptogena magnifica)
KEGG pathway rma01501
Organism: Candidatus Ruthia magnifica (Calyptogena magnifica) (Prokaryotes > Bacteria > other Gammaproteobacteria > Ruthturnera)
Genes are placed on KEGG's reference pathway by orthology. The organism may not use every step.
Class: Human Diseases > Drug resistance: antimicrobial

Interactions and regulation (reference wiring, genes placed by orthology)
beta-Lactam antibiotics inhibits Rmag_0797 [mrdA], Rmag_0296 [ftsI] and the complex of Rmag_0544 [acrB] + Rmag_0545 [acrA] + Rmag_0582 [tolC].
beta-Lactam antibiotics indirectly activates Rmag_0317 [ampG].
Rmag_0317 [ampG] indirectly activates Rmag_0318 [nagZ].

Genes
Rmag_0317: major facilitator superfamily MFS_1 [K08218]
Rmag_0318: Beta-N-acetylhexosaminidase [K01207; EC 3.2.1.52]
Rmag_0545: efflux transporter, RND family, MFP subunit [K03585]
Rmag_0544: acriflavin resistance protein [K18138]
Rmag_0582: Outer membrane protein-like protein [K12340]
Rmag_0797: peptidoglycan glycosyltransferase [K05515; EC 3.4.16.4]
Rmag_0296: peptidoglycan synthetase FtsI [K03587; EC 3.4.16.4]
